# Folate Metabolism (SMP0000801, PW000778)

Organism: Mus musculus
Category: Metabolite Pathway / Metabolic
Propagated by homology from PW000024

## Description
Folate, or folic acid, is a very important B-vitamin involved in cell creation and preservation, as well as the protection of DNA from mutations that can cause cancer. It is commonly found in leafy green vegetables, but is also present in many other foods such as fruit, dairy products, eggs and meat. Folate is imperative during pregnancy as a deficiency will cause neural tube defects in the offspring. Many countries around the world now fortify foods with folic acid to prevent such defects. This pathway begins in the extracellular space, where folic acid is transported into the cell through a proton-coupled folate transporter. From there, dihydrofolate reductase converts folic acid into dihydrofolic acid. Dihydrofolic acid is then created into tetrahydrofolic acid through dihydrofolate reductase. Tetrahydrofolic acid then sparks the beginning of many reactions and subpathways including purine metabolism and histidine metabolism. There are two reactions that tetrahydrofolic acid undergoes, the first being the catalyzation into tetrahydrofolyl-[glu](2) through the enzyme folylpolyglutamate synthase in the mitochondria. Then, tetrahydrofolyl-[glu](2) becomes tetrahydrofolyl-[glu](n) through folylpolyglutamate synthase. The cycle ends with tetrahydrofolyl-[glu](n) reverting to tetrahydrofolyl-[glu](2) in the lysosome through the enzyme gamma-glutamyl hydrolase. The second reaction that begins with tetrahydrofolic acid sees tetrahydrofolic acid turned into 10-formyltetrahydrofolate through c-1-tetrahydrofolate synthase. This loop is completed by cytosolic 10-formyltetrahydrofolate dehydrogenase reverting 10-formyltetrahydrofolate back to tetrahydrofolic acid. Folate is not stored in the body for very long, as it is a water soluble vitamin and is excreted through urine, so it is important to ingest it continually, as your body’s level of folate will decline after a few weeks if the vitamin is avoided.

## Proteins
Formimidoyltransferase-cyclodeaminase (Ftcd, Q91XD4); Cytosolic 10-formyltetrahydrofolate dehydrogenase (Aldh1l1, Q8R0Y6); Monofunctional C1-tetrahydrofolate synthase, mitochondrial (Mthfd1l, Q3V3R1); C-1-tetrahydrofolate synthase, cytoplasmic (Mthfd1, Q922D8); Proton-coupled folate transporter (Slc46a1, Q6PEM8); Methionyl-tRNA formyltransferase, mitochondrial (Mtfmt, Q9D799); Gamma-glutamyl hydrolase (Ggh, Q9Z0L8); Folylpolyglutamate synthase, mitochondrial (Fpgs, P48760); Methylenetetrahydrofolate reductase (Mthfr, F6Z4F8); 5-formyltetrahydrofolate cyclo-ligase (Mthfs, Q3TYX5); Bifunctional methylenetetrahydrofolate dehydrogenase/cyclohydrolase, mitochondrial (Mthfd2, P18155)

## Metabolites
10-Formyltetrahydrofolate; 5,10-Methenyltetrahydrofolic acid; 5,10-Methylene-THF; 5-Formiminotetrahydrofolic acid; 5-Methyltetrahydrofolic acid; Adenosine diphosphate; Adenosine triphosphate; Ammonia; Carbon dioxide; Dihydrofolic acid; Folic acid; Formic acid; Hydrogen Ion; L-Glutamic acid; N-Formyl-L-glutamic acid; N5-Formyl-THF; NAD; NADH; NADP; NADPH; Phosphate; Tetrahydrofolic acid; Tetrahydrofolyl-[Glu](2); Tetrahydrofolyl-[Glu](n); Water

## Steps
1. 5-Formiminotetrahydrofolic acid <=> Ammonia + 5,10-Methenyltetrahydrofolic acid; enzyme: Formimidoyltransferase-cyclodeaminase (Ftcd); in Cytoplasm
2. 5,10-Methenyltetrahydrofolic acid + NADH <=> NAD + 5,10-Methylene-THF; enzyme: Bifunctional methylenetetrahydrofolate dehydrogenase/cyclohydrolase, mitochondrial (Mthfd2); in Mitochondrion
3. 5,10-Methylene-THF + NADH => 5-Methyltetrahydrofolic acid + NAD; enzyme: Methylenetetrahydrofolate reductase (Mthfr); EC 1.5.1.20; in Cytoplasm
4. 5,10-Methenyltetrahydrofolic acid + NADPH <=> 5,10-Methylene-THF + NADP; enzyme: C-1-tetrahydrofolate synthase, cytoplasmic (Mthfd1); in Cytoplasm
5. Adenosine triphosphate + N5-Formyl-THF => 5,10-Methenyltetrahydrofolic acid + Adenosine diphosphate + Phosphate; enzyme: 5-formyltetrahydrofolate cyclo-ligase (Mthfs); EC 6.3.3.2; in Cytoplasm
6. Transport: Folic acid [Extracellular Space] => Folic acid [Cytoplasm]; transporter: Proton-coupled folate transporter (Slc46a1)
7. Transport: Tetrahydrofolic acid [Cytoplasm] => Tetrahydrofolic acid [Mitochondrion]
8. Formic acid [Mitochondrion] + Adenosine triphosphate [Mitochondrion] + Tetrahydrofolic acid [Cytoplasm] => Adenosine diphosphate [Mitochondrion] + Phosphate [Mitochondrion] + 10-Formyltetrahydrofolate [Cytoplasm]; enzyme: C-1-tetrahydrofolate synthase, cytoplasmic (Mthfd1) in Cytoplasm, Monofunctional C1-tetrahydrofolate synthase, mitochondrial (Mthfd1l) in Mitochondrion
9. L-Methionyl-tRNA(Met) + 10-Formyltetrahydrofolate => N-formylmethionyl-tRNA(fMet) + Tetrahydrofolic acid; enzyme: Methionyl-tRNA formyltransferase, mitochondrial (Mtfmt); EC 2.1.2.9; in Mitochondrion
10. Tetrahydrofolic acid + NADP <=> NADPH + Dihydrofolic acid; enzyme: Dihydrofolate reductase; EC 1.5.1.3; in Cytoplasm
11. Dihydrofolic acid + NADP <=> Folic acid + NADPH; enzyme: Dihydrofolate reductase; EC 1.5.1.3; in Cytoplasm
12. Water + 10-Formyltetrahydrofolate + NADP => Carbon dioxide + Tetrahydrofolic acid + NADPH; enzyme: Cytosolic 10-formyltetrahydrofolate dehydrogenase (Aldh1l1); EC 1.5.1.6; in Cytoplasm
13. Hydrogen Ion [Cytoplasm] + 10-Formyltetrahydrofolate [Cytoplasm] <=> Water [Mitochondrion] + 5,10-Methenyltetrahydrofolic acid [Cytoplasm]; enzyme: Bifunctional methylenetetrahydrofolate dehydrogenase/cyclohydrolase, mitochondrial (Mthfd2) in Mitochondrion, C-1-tetrahydrofolate synthase, cytoplasmic (Mthfd1) in Cytoplasm
14. Adenosine triphosphate + L-Glutamic acid + Tetrahydrofolic acid => Adenosine diphosphate + Phosphate + Tetrahydrofolyl-[Glu](2); enzyme: Folylpolyglutamate synthase, mitochondrial (Fpgs); EC 6.3.2.17; in Cytoplasm
15. Adenosine triphosphate + L-Glutamic acid + Tetrahydrofolyl-[Glu](2) => Tetrahydrofolyl-[Glu](n) + Adenosine diphosphate + Phosphate; enzyme: Folylpolyglutamate synthase, mitochondrial (Fpgs); EC 6.3.2.17; in Cytoplasm
16. Water + Tetrahydrofolyl-[Glu](n) => L-Glutamic acid + Tetrahydrofolyl-[Glu](2); enzyme: Gamma-glutamyl hydrolase (Ggh); EC 3.4.19.9; in Lysosome
17. N5-Formyl-THF + L-Glutamic acid => N-Formyl-L-glutamic acid + Tetrahydrofolic acid; enzyme: Formimidoyltransferase-cyclodeaminase (Ftcd); in Cytoplasm

## Linked pathways
Glutamate Metabolism (SMP0000072) via L-Glutamic acid; Methionine Metabolism (SMP0000033) via Tetrahydrofolic acid, 5-Methyltetrahydrofolic acid; Histidine Metabolism (SMP0000044) via Tetrahydrofolic acid, 5-Formiminotetrahydrofolic acid; Pyrimidine Metabolism (SMP0000046) via Dihydrofolic acid, 5,10-Methylene-THF; Purine Metabolism (SMP0000050) via Tetrahydrofolic acid, 10-Formyltetrahydrofolate; Glycine and Serine Metabolism (SMP0000004) via 5,10-Methylene-THF, Tetrahydrofolic acid

## References
PMID 6282858, PMID 6573667, PMID 2263462, PMID 12061812, PMID 16141072